Glycosylphosphatidylinositol-anchor biosynthesis in Amycolatopsis endophytica

Class: Glycolipid biosynthesis. Proteins placed by automatic annotation (unreviewed entries).

Other members. Genes: HNR02_002252 (A0A853B1T3)
